Coenzyme metabolism > chlorophyll metabolism
Micromonas commoda, MapMan bin assignment (PLAZA 5.0)

Identifier: 7.13
Parent bin: Coenzyme metabolism
Child terms with annotated genes: Coenzyme metabolism > chlorophyll metabolism > chlorophyll biosynthesis (16); Coenzyme metabolism > chlorophyll metabolism > chlorophyll catabolism (5)

Coenzyme metabolism > chlorophyll metabolism > chlorophyll biosynthesis (16):
MCO04G442, MCO03G528, MCO11G186, MCO13G411, MCO11G158, MCO09G585, MCO16G058, MCO13G586, MCO16G160, MCO07G355, MCO04G050, MCO07G263, MCO06G110, MCO04G521, MCO16G689, MCO01G614

Coenzyme metabolism > chlorophyll metabolism > chlorophyll catabolism (5):
MCO04G085, MCO16G278, MCO16G301, MCO09G111, MCO15G577
